Nitrogen metabolism - Bizionia sp. M204
KEGG pathway bia00910
Organism: Bizionia sp. M204 (Prokaryotes > Bacteria > Bacteroidota > Bizionia)
The steps and any description are KEGG's general ones. This genome's genes are matched to them by orthology.
Class: Metabolism > Energy metabolism

The biological process of the nitrogen cycle is a complex interplay among different microorganisms catalyzing different reactions, where nitrogen is found in various oxidation states ranging from +5 in nitrate to -3 in ammonia. The core nitrogen cycle involves four reduction pathways and two oxidation pathways. Nitrogen fixation is the process of reducing atmospheric molecular nitrogen to ammonia, a biologically useful reduced form incorporated into amino acids and other vital compounds. The ability of fixing atmospheric nitrogen by the nitrogenase enzyme complex is present in restricted prokaryotes (diazotrophs). The other reduction pathways are assimilatory nitrate reduction and dissimilatory nitrate reduction both for conversion to ammonia, and denitrification. Denitrification is a respiration in which nitrate or nitrite is reduced as a terminal electron acceptor under low oxygen or anoxic conditions, producing gaseous nitrogen compounds (N2, NO and N2O) to the atmosphere. The two oxidation pathways are nitrification and anaerobic ammonium oxidation (anammox). Nitrification is the oxidation of ammonia (NH3) with oxygen into nitrite followed by the oxidation of nitrite into nitrate. The first step is performed by ammonia-oxidizing microorganisms (e.g., Nitrosomonas and Nitrosococcus) and the second step by nitrite-oxidizing microorganisms (e.g., Nitrobacter). Anammox is a biochemical process of oxidizing ammonium (NH4+) into dinitrogen gas (N2) using nitrite as an electron acceptor. It occurs in the anammoxosome, a membrane bound compartment inside the cytoplasm, of anammox bacteria (e.g., Planctomycetes).

## Denitrification, nitrate => nitrogen (module M00529, partly present)
1. Nitrate <=> Nitrite. Reaction R00798. No gene is listed for this step.
2. Nitrite => Nitric oxide. Nitric oxide + H2O + Ferricytochrome c <=> Nitrite + Ferrocytochrome c + H+ (R00783, EC 1.7.2.1). Catalysed by nitrite reductase (NO-forming): nirK (GMA17_07610). Alternatively: Nitric oxide + H2O + Oxidized azurin <=> Nitrite + Reduced azurin + H+ (R00785, EC 1.7.2.1). Catalysed by nitrite reductase (NO-forming): nirK.
3. Nitric oxide => Nitrous oxide. 2 Nitric oxide + 2 Ferrocytochrome c + 2 H+ <=> Nitrous oxide + 2 Ferricytochrome c + H2O (R00294, EC 1.7.2.5). Catalysed by nitric oxide reductase subunit C: GMA17_14040; nitric oxide reductase subunit B: GMA17_14035.
4. Nitrous oxide => Nitrogen. Nitrogen + 2 Ferricytochrome c + H2O <=> Nitrous oxide + 2 Ferrocytochrome c + 2 H+ (R02804, EC 1.7.2.4). Catalysed by nitrous-oxide reductase: nosZ (GMA17_07190).

## Further reactions
- Ammonia => L-Glutamine. ATP + L-Glutamate + Ammonia <=> ADP + Orthophosphate + L-Glutamine (R00253, EC 6.3.1.2). Catalysed by glutamine synthetase: GMA17_01535.
- L-Glutamate <=> Ammonia. L-Glutamate + NAD+ + H2O <=> 2-Oxoglutarate + Ammonia + NADH + H+ (R00243, EC 1.4.1.3). Catalysed by glutamate dehydrogenase (NAD(P)+): GMA17_03170.
- L-Glutamate <=> Ammonia. L-Glutamate + NADP+ + H2O <=> 2-Oxoglutarate + Ammonia + NADPH + H+ (R00248, EC 1.4.1.3, 1.4.1.4). Catalysed by glutamate dehydrogenase (NAD(P)+): GMA17_03170; glutamate dehydrogenase (NADP+): GMA17_12115.
- CO2 => HCO3-. HCO3- + H+ <=> CO2 + H2O (R10092, EC 4.2.1.1). Catalysed by carbonic anhydrase: GMA17_13665.
- 2-Nitropropane => Nitrite. Ethylnitronate + Oxygen + Reduced FMN <=> Acetaldehyde + Nitrite + FMN + H2O (R00025, EC 1.13.12.16). Catalysed by nitronate monooxygenase: GMA17_05390, GMA17_05450.
